EMBL GEMs Nocardiopsis ganjiahuensis DSM 45031: Glutamate metabolism
Organism: Nocardiopsis ganjiahuensis DSM 45031
4 reactions and 5 genes.
The model file names no subsystems; reactions are grouped by the subsystem or pathway that their identifiers have in BiGG, VMH, KEGG or MetaCyc, so a group may be only a fragment of its pathway.

- L-Glutamine + H2O => L-Glutamate + Ammonium in the cytosol. Glutaminase (EC 6.3.5.5), encoded by WP_051049754.1.
- L-Glutamate + H2O + NAD+ => 2-Oxoglutarate + H+ + NADH + Ammonium in the cytosol. Glutamate dehydrogenase  NAD (EC 1.4.1.4), encoded by WP_017585103.1.
- L-Glutamate + H2O + NADP+ <=> 2-Oxoglutarate + H+ + NADPH + Ammonium in the cytosol. Glutamate dehydrogenase (NADP) (EC 1.4.1.4), encoded by WP_017586374.1.
- 2-Oxoglutarate + L-Glutamine + H+ + NADPH => 2 L-Glutamate + NADP+ in the cytosol. Glutamate synthase (NADPH) (EC 1.4.1.13), encoded by WP_017587240.1 and WP_040702382.1.